A KEGG organism pathway
Organism: Pantoea stewartii subsp. stewartii (Prokaryotes > Bacteria > Enterobacteria > Pantoea)
Derived from the reference map by orthology, which does not show that the pathway is active here.

[Reaction sequence 1]
1) Acetyl-CoA <=> Acetyl phosphate. Acetyl-CoA + Orthophosphate <=> CoA + Acetyl phosphate (R00230, EC 2.3.1.8). Catalysed by phosphate acetyltransferase: DSJ_17115.
2) Acetyl phosphate <=> Acetate. ATP + Acetate <=> ADP + Acetyl phosphate (R00315, EC 2.7.2.1). Catalysed by acetate kinase: DSJ_17110.

[Further reactions]
  Taurine => Aminoacetaldehyde + Sulfite. Taurine + 2-Oxoglutarate + Oxygen <=> Sulfite + Aminoacetaldehyde + Succinate + CO2 (R05320, EC 1.14.11.17). Catalysed by taurine dioxygenase: DSJ_00615.

Name of this pathway: Taurine and hypotaurine metabolism - Pantoea stewartii subsp. stewartii
KEGG pathway pstw00430
Class: Metabolism > Metabolism of other amino acids

[Modules complete in this genome]
  Phosphate acetyltransferase-acetate kinase pathway, acetyl-CoA => acetate (M00579)
